# Carbohydrate metabolism > nucleotide sugar biosynthesis > UDP-D-glucuronic acid biosynthesis > myo-inositol oxidation pathway (MIOP) > myo-inositol oxygenase

Organism: Manihot esculenta
Source: MapMan bin assignment (MapMan store resource 540)

Genes assigned to this bin (3):
- LOC110603432 (inositol oxygenase 4)
- LOC110613096 (inositol oxygenase 1)
- LOC110626259 (inositol oxygenase 1)

Identifier: 3.13.3.2.1
Parent bin: Carbohydrate metabolism > nucleotide sugar biosynthesis > UDP-D-glucuronic acid biosynthesis > myo-inositol oxidation pathway (MIOP)
